Pentose phosphate pathway in Oenanthe oenanthe

Class: Carbohydrate degradation. Proteins placed by automatic annotation (unreviewed entries).

Sub-pathway: D-glyceraldehyde 3-phosphate and beta-D-fructose 6-phosphate from D-ribose 5-phosphate and D-xylulose 5-phosphate (non-oxidative stage)
Step 2 of 3: transaldolase (EC 2.2.1.2). Genes: Taldo1 (OENOEN_R08727, A0A7L1ECM9)
  D-sedoheptulose 7-phosphate + D-glyceraldehyde 3-phosphate = D-erythrose 4-phosphate + beta-D-fructose 6-phosphate [RHEA:17053]

Not placed at a step:
Other members. Genes: H6pd (OENOEN_R08987, A0A7L1E4S6), Rpia (OENOEN_R14914, A0A7L1EL08)
